Organism: Arabidopsis halleri
Source: AhalleriCyc enzyme list, placed on PMN pathways by enzyme name (computationally predicted pathway/genome database)

Reactions in order:
1. an electron-transfer quinone + L-proline [in] => an electron-transfer quinol + H+ [in] + (S)-1-pyrroline-5-carboxylate [in] (EC 1.5.5.2; location: inner membrane (sensu Gram-negative Bacteria))
   enzyme: proline dehydrogenase, encoded by Ah5G09420
2. H+ + H2O + (S)-1-pyrroline-5-carboxylate <=> L-glutamate 5-semialdehyde (spontaneous)
3. L-glutamate 5-semialdehyde + H2O + NAD+ => L-glutamate + NADH + 2 H+ (EC 1.2.1.88)
   no enzyme is linked to this step in the database

Genes (1): Ah5G09420

Pathway name: L-proline degradation

Identifier: PROUT-PWY
Synonyms: L-proline utilization
Pathway class: L-proline Degradation
Evidence in the reference record: experimental

Summary (from the reference record of this pathway):
Like in other organisms, proline degradation in plants is catalyzed by sequential actions of two enzymes, proline dehydrogenase 1 and 1-pyrroline-5-carboxylate dehydrogenase. The cofactor of the former is unknown, whereas 1-pyrroline-5-carboxylate dehydrogenase uses both NAD+ and NADP+ as a cofactor, with a preference for NAD+. Both enzymes are localized in the mitochondria [PMID 12223682].
